AGORA2 Prevotella dentalis DSM 3688: Pyrimidine synthesis
Organism: Prevotella dentalis DSM 3688
12 reactions and 17 genes.
Reactions are grouped by the subsystem they have in other AGORA2 strains.

1. Carbamoyl-Phosphate Synthase (Glutamine-Hydrolysing), EC 6.3.5.5
   2 ATP + L-glutamine + H2O + Bicarbonate => 2 ADP + Carbamoyl phosphate + L-glutamate + 2 H+ + phosphate  (cytoplasm)
   Genes: HMPREF9136_RS11540 and HMPREF9136_RS11545

2. aspartate carbamoyltransferase, EC 2.1.3.2
   L-aspartate + Carbamoyl phosphate => N-Carbamoyl-L-aspartate + H+ + phosphate  (cytoplasm)
   Genes: HMPREF9136_RS02835 or HMPREF9136_RS02840

3. Dihydroorotase, EC 3.5.2.3
   (S)-dihydroorotate + H2O <=> N-Carbamoyl-L-aspartate + H+  (cytoplasm)
   Genes: HMPREF9136_RS01285

4. CTP Synthase (Glutamine), EC 6.3.4.2
   ATP + L-glutamine + H2O + UTP => ADP + CTP + L-glutamate + 2 H+ + phosphate  (cytoplasm)
   Genes: HMPREF9136_RS01235

5. dihydoorotic acid dehydrogenase (quinone8), EC 1.3.5.2
   (S)-dihydroorotate + Ubiquinone-8 => Orotate + Ubiquinol-8  (cytoplasm)
   Genes: HMPREF9136_RS03330 and HMPREF9136_RS03335

6. Orotidine-5-phosphate pyrophosphate phosphoribosyltransferase, EC 2.4.2.10
   Orotate + 5-Phospho-alpha-D-ribose 1-diphosphate => Orotidine 5-phosphate + Diphosphate  (cytoplasm)
   Genes: HMPREF9136_RS05030

7. Orotidine-5-Phosphate Decarboxylase, EC 4.1.1.23
   H+ + Orotidine 5-phosphate => CO2 + UMP  (cytoplasm)
   Genes: HMPREF9136_RS00600

8. dihydroorotic acid (menaquinone-8), EC 1.3.5.2
   (S)-dihydroorotate + Menaquinone 8 => Menaquinol 8 + Orotate  (cytoplasm)
   Genes: HMPREF9136_RS03330 and HMPREF9136_RS03335

9. Uridine Kinase (ATP:Uridine), EC 2.7.1.213, 2.7.1.48
   ATP + Uridine => ADP + H+ + UMP  (cytoplasm)
   Genes: HMPREF9136_RS05340 or HMPREF9136_RS02025

10. uridine kinase (GTP:Uridine), EC 2.7.1.48
   GTP + Uridine => GDP + H+ + UMP  (cytoplasm)
   Genes: HMPREF9136_RS02025 or HMPREF9136_RS05340

11. uridine kinase (ITP:Uridine), EC 2.7.1.48
   ITP(3-) + Uridine => H+ + IDP(3-) + UMP  (cytoplasm)
   Genes: HMPREF9136_RS02025 or HMPREF9136_RS05340

12. yUMP synthetase, EC 4.2.1.70
   alpha-D-Ribose 5-phosphate + uracil <=> H2O + Pseudouridine 5-phosphate  (cytoplasm)
   Genes: (HMPREF9136_RS09535 and HMPREF9136_RS07575) or (HMPREF9136_RS07125 and HMPREF9136_RS04350 and unknown genes and HMPREF9136_RS04920)